Gut microbiome atlas model msp_1839: Valine, leucine and isoleucine degradation
Organism: unclassified Muribaculaceae (metagenomic species pangenome msp_1839)
9 reactions.
The model file names no subsystems; reactions are grouped by the subsystem or pathway that their identifiers have in BiGG, VMH, KEGG or MetaCyc, so a group may be only a fragment of its pathway.

1. (R)-2-Methyl-3-oxopropanoyl-CoA CoA-carbonylmutase, EC 5.4.99.2
   L-methylmalonyl-CoA ⇌ Succinyl-CoA  (cytosol)

2. L-Leucine:2-oxoglutarate aminotransferase, EC 2.6.1.42, 2.6.1.6, 2.6.1.67
   2-Oxoglutarate + L-Leucine ⇌ L-Glutamate + 4MOP  (cytosol)

3. L-Valine:2-oxoglutarate aminotransferase, EC 2.6.1.42, 2.6.1.6
   2-Oxoglutarate + L-Valine ⇌ L-Glutamate + 3-Methyl-2-oxobutanoate  (cytosol)

4. L-Isoleucine:2-oxoglutarate aminotransferase, EC 2.6.1.42
   2-Oxoglutarate + L-Isoleucine ⇌ L-Glutamate + 3MOP  (cytosol)

5. Propanoyl-CoA:carbon-dioxide ligase (ADP-forming), EC 6.4.1.3
   ATP + Propionyl-CoA + H2CO3 → ADP + Phosphate + H+ + D-methylmalonyl-CoA  (cytosol)

6. (R)-2-Methyl-3-oxopropanoyl-CoA 2-epimerase, EC 5.1.99.1
   L-methylmalonyl-CoA ⇌ D-methylmalonyl-CoA  (cytosol)

7. (S)-Methylmalonate semialdehyde:NAD+ oxidoreductase, EC 1.2.1.3
   H2O + NAD + 3-Oxo-2-methylpropanoate → NADH + 2 H+ + Methylmalonate  (cytosol)

8. 3-Methylbutanoyl-CoA:(acceptor) 2,3-oxidoreductase, EC 1.3.99.3, 1.3.99.10
   FADH2 + Dimethylacryloyl-CoA → FAD + Isovaleryl-CoA  (cytosol)

9. 3-Methylcrotonoyl-CoA:carbon-dioxide ligase (ADP-forming), EC 6.4.1.4
   ATP + H2CO3 + Dimethylacryloyl-CoA ⇌ ADP + Phosphate + H+ + 3-Methylglutaconyl-CoA  (cytosol)